AGORA2 Rikenella microfusus DSM 15922: Aminosugar metabolism
Organism: Rikenella microfusus DSM 15922
10 reactions and 18 genes.

1. Hexosaminidase, EC 3.2.1.52
   N,N-diacetylchitobiose + Water ⇌ 2 N-acetyl-D-glucosamine  (cytosol)
   Genes: RIKMI_RS0104090 or RIKMI_RS0103330 or RIKMI_RS0100710 or RIKMI_RS0107820 or RIKMI_RS13800 or RIKMI_RS0105295 or RIKMI_RS0105695 or RIKMI_RS13125 or RIKMI_RS0107015 or RIKMI_RS0108520 or RIKMI_RS0101835
   MetaNetX MNXR5635

2. UDP-N-Acetylglucosamine Diphosphorylase, EC 2.7.7.23
   N-Acetyl-D-glucosamine 1-phosphate + proton + UTP → Diphosphate + UDP-N-acetyl-alpha-D-glucosamine(2-)  (cytosol)
   MetaNetX MNXR105033

3. UDP-N-acetylglucosamine 2-epimerase, EC 5.1.3.14
   UDP-N-acetyl-alpha-D-glucosamine(2-) ⇌ UDP-N-acetyl-D-mannosamine  (cytosol)
   Genes: wecB [RIKMI_RS0109125]
   MetaNetX MNXR55976

4. UDP-N-acetyl-D-glucosamine 2-epimerase (Hydrolysis), EC 3.2.1.183, 5.1.3.14, 5.1.3.7
   Water + UDP-N-acetyl-alpha-D-glucosamine(2-) ⇌ N-acetyl-D-mannosamine + proton + UDP  (cytosol)
   Genes: wecB [RIKMI_RS0109125]
   KEGG R00414; MetaNetX MNXR105025

5. UDP-N-Acetylglucosamine 4-Epimerase, EC 5.1.3.7
   UDP-N-acetyl-alpha-D-glucosamine(2-) ⇌ UDP-N-acetyl-D-galactosamine(2-)  (cytosol)
   Genes: galE [RIKMI_RS0102300]
   MetaNetX MNXR55978

6. UDP-N-acetylglucosamine acyltransferase, EC 2.3.1.129
   (R)-3-Hydroxytetradecanoyl-[acyl-carrier protein] + UDP-N-acetyl-alpha-D-glucosamine(2-) ⇌ acyl carrier protein + UDP-3-O-(3-hydroxytetradecanoyl)-N-acetylglucosamine  (cytosol)
   Genes: lpxA [RIKMI_RS0107655]
   MetaNetX MNXR38095

7. UDP-N-acetylglucosamine 1-carboxyvinyltransferase (EC 2.5.1.7)
   Phosphoenolpyruvate + UDP-N-acetyl-alpha-D-glucosamine(2-) ⇌ hydrogenphosphate + UDP-N-acetyl-3-O-(1-carboxyvinyl)-D-glucosamine  (cytosol)
   Genes: murA [RIKMI_RS0109300]
   MetaNetX MNXR55980

8. UDPgalactopyranose mutase, EC 5.4.99.9
   UDP-D-galactose(2-) → UDP-D-galacto-1,4-furanose  (cytosol)
   Genes: glf [RIKMI_RS0109070]
   MetaNetX MNXR55999

9. Glucosamine-6-Phosphate Deaminase, EC 3.5.99.6
   D-Glucosamine 6-phosphate + Water → D-Fructose 6-phosphate + Ammonium  (cytosol)
   Genes: nagB [RIKMI_RS0110025] or RIKMI_RS0112140
   Rhea 12175; KEGG R00765; MetaNetX MNXR99905

10. Glutamine-Fructose-6-Phosphate Transaminase, EC 2.6.1.16
   D-Fructose 6-phosphate + L-glutamine → D-Glucosamine 6-phosphate + L-glutamate  (cytosol)
   MetaNetX MNXR100107

Genes: RIKMI_RS0104090, RIKMI_RS0103330, RIKMI_RS0100710, RIKMI_RS0107820, RIKMI_RS13800, RIKMI_RS0105295, RIKMI_RS0105695, RIKMI_RS13125, RIKMI_RS0107015, RIKMI_RS0108520, RIKMI_RS0101835, nagB, RIKMI_RS0112140, wecB, galE, lpxA, murA, glf